Ubiquinone biosynthesis in Brumicola pallidula DSM 14239 = ACAM 615

Class: Cofactor biosynthesis. Proteins placed by automatic annotation (unreviewed entries).

Member: chorismate lyase (EC 4.1.3.40). Genes: ubiC (GPAL_0078, K6ZUF1)
  chorismate = 4-hydroxybenzoate + pyruvate [RHEA:16505]
Member: 4-hydroxybenzoate polyprenyltransferase (EC 2.5.1.39). Genes: ubiA (GPAL_0079, K6YSM0)
  all-trans-octaprenyl diphosphate + 4-hydroxybenzoate = 4-hydroxy-3-(all-trans-octaprenyl)benzoate + diphosphate [RHEA:27782]
Member: 2-methoxy-6-polyprenyl-1,4-benzoquinol methylase (EC 2.1.1.201); demethylmenaquinone methyltransferase (EC 2.1.1.163). Genes: ubiE (GPAL_2010, K6YY52)
  a 2-methoxy-6-(all-trans-polyprenyl)benzene-1,4-diol + S-adenosyl-L-methionine = a 5-methoxy-2-methyl-3-(all-trans-polyprenyl)benzene-1,4-diol + S-adenosyl-L-homocysteine + H(+) [RHEA:28286]
  a 2-demethylmenaquinol + S-adenosyl-L-methionine = a menaquinol + S-adenosyl-L-homocysteine + H(+) [RHEA:42640]
Member: 3-demethylubiquinol 3-O-methyltransferase (EC 2.1.1.64); 2-polyprenyl-6-hydroxyphenol methylase (EC 2.1.1.222). Genes: ubiG (GPAL_2480, K6ZG71), ubiG (GPAL_3694, K7A4V5)
  a 3-demethylubiquinol + S-adenosyl-L-methionine = a ubiquinol + S-adenosyl-L-homocysteine + H(+) [RHEA:44380]
  a 3-(all-trans-polyprenyl)benzene-1,2-diol + S-adenosyl-L-methionine = a 2-methoxy-6-(all-trans-polyprenyl)phenol + S-adenosyl-L-homocysteine + H(+) [RHEA:31411]
Other members. Genes: ubiF (GPAL_1482, K6Y6E9), ubiB (GPAL_2013, K6Y7Z7), ubiK (GPAL_0080, K6Z9C1), ubiJ (GPAL_2011, K6ZEV2), ubiF (GPAL_2721, K6ZGU3)
